Galactose metabolism - Campylobacter armoricus
KEGG pathway carm00052
Organism: Campylobacter armoricus (Prokaryotes > Bacteria > Campylobacterota > Campylobacter)
Genes are placed on KEGG's reference pathway by orthology. The organism may not use every step.
Class: Metabolism > Carbohydrate metabolism

Reactions
  UDP-alpha-D-galactose <=> UDP-glucose. UDP-glucose <=> UDP-alpha-D-galactose (R00291, EC 5.1.3.2). Catalysed by UDP-glucose 4-epimerase: gne (CARM_1282).
  D-Glucose 1-phosphate <=> UDP-glucose. UTP + D-Glucose 1-phosphate <=> Diphosphate + UDP-glucose (R00289, EC 2.7.7.9). Catalysed by UTP--glucose-1-phosphate uridylyltransferase: galU (CARM_0224).
  D-Glucose 1-phosphate <=> alpha-D-Glucose 6-phosphate (R00959, EC 5.4.2.2). Catalysed by phosphomannomutase / phosphoglucomutase: CARM_0234.
